Protein neddylation in Gossypium aridum

Class: Protein modification. Proteins placed by automatic annotation (unreviewed entries).

Other members. Genes: Goari_026483 (A0A7J8XDF2)
